TCA cycle V (2-oxoglutarate synthase) in Chordaria linearis
Subsystem of 16bestgem Chordaria linearis, a genome-scale metabolic model of Chordaria linearis. It holds 6 reactions and 21 genes.

1. (S)-Malate hydro-lyase
   (S)-malate <=> fumarate + H2O  (cytosol)
   Genes: (C_linearis_contig36_9153_1) or (C_linearis_contig28_6999_1) or (C_linearis_contig58_12742_1) or (C_linearis_contig60_13252_1) or (C_linearis_contig58_12742_1 and C_linearis_contig58_12743_1)

2. RXN-14971
   an electron-transfer quinone + succinate <=> an electron-transfer quinol + fumarate  (cytosol)
   Genes: (C_linearis_contig1_238_1) or (C_linearis_contig86_16190_1) or (C_linearis_contig68_14155_1) or (C_linearis_contig74_15039_1) or (C_linearis_contig3_7985_1)

3. IDH (ambiguous)
   D-threo-isocitrate + NADP+ <=> 2-oxoglutarate + CO2 + NADPH  (cytosol)
   Genes: C_linearis_contig77_15277_1

4. (S)-malate:NAD+ oxidoreductase
   (S)-malate + NAD+ <=> oxaloacetate + NADH + H+  (cytosol)
   Genes: (C_linearis_contig24_6061_1) or (C_linearis_contig64_13756_1) or (C_linearis_contig82_16009_1) or (C_linearis_contig23_5840_1) or (C_linearis_contig82_16009_1 and C_linearis_contig41_10354_1) or (C_linearis_contig2_4854_1) or (C_linearis_contig41_10354_1)

5. Citrate oxaloacetate-lyase ((pro-3S)-CH2COO- -> acetyl-CoA)
   acetyl-CoA + H2O + oxaloacetate => citrate + CoA + H+  (cytosol)
   Genes: (C_linearis_contig27_6859_1) or (C_linearis_contig14_2876_1)

6. Succinate:CoA ligase (ADP-forming)
   succinate + CoA + ATP <=> succinyl-CoA + ADP + phosphate  (cytosol)
   Genes: (C_linearis_contig23_6025_1) or (C_linearis_contig46_10997_1)

Genes: C_linearis_contig27_6859_1, C_linearis_contig14_2876_1, C_linearis_contig36_9153_1, C_linearis_contig28_6999_1, C_linearis_contig58_12742_1, C_linearis_contig60_13252_1, C_linearis_contig58_12743_1, C_linearis_contig77_15277_1, C_linearis_contig24_6061_1, C_linearis_contig64_13756_1, C_linearis_contig82_16009_1, C_linearis_contig23_5840_1, C_linearis_contig41_10354_1, C_linearis_contig2_4854_1, C_linearis_contig1_238_1, C_linearis_contig86_16190_1, C_linearis_contig68_14155_1, C_linearis_contig74_15039_1, C_linearis_contig3_7985_1, C_linearis_contig23_6025_1, C_linearis_contig46_10997_1